Organism: Ovis aries

Receptors in cell-cell communication lists:
- CXCR4 (C-X-C chemokine receptor type 4 (Fragment)): listed by ConnectomeDB2025; inferred from the human pair; PMID 40394646
- GPR15: listed by ConnectomeDB2025; inferred from the human pair; PMID 38918398, 40394646
- GPR182: listed by ConnectomeDB2025; inferred from the human pair
- SUSD2: listed by ConnectomeDB2025; inferred from the human pair; PMID 25351403

Ligand: GPR15LG